EMBL GEMs Herbidospora mongoliensis NBRC 105882, a genome-scale metabolic model of Herbidospora mongoliensis NBRC 105882: subsystems with one or two reactions
The model file names no subsystems; reactions are grouped by the subsystem or pathway that their identifiers have in BiGG, VMH, KEGG or MetaCyc, so a group may be only a fragment of its pathway.

Ubiquinone and other terpenoid-quinone biosynthesis
1. 2 succinyl 6 hydroxy 2 4 cyclohexadiene 1 carboxylate synthase (2S6HCCi), EC 2.2.1.9, 2.5.1.64, 4.1.1.71
   2-Oxoglutarate + H+ + Isochorismate => 2-Succinyl-6-hydroxy-2,4-cyclohexadiene-1-carboxylate + CO2 + Pyruvate  (cytosol)
   Genes: WP_066369853.1

Aromatic Acid Breakdown
1. HPA permease (3HOXPACt2pp)
   H+ [periplasm] + 3 Hydroxyphenylacetic acid [periplasm] => H+ [cytosol] + 3 Hydroxyphenylacetic acid [cytosol]
   Genes: WP_066370824.1
2. HPA monooxygenase (3HPAOX), EC 1.14.14.9
   H+ + NADH + O2 + 3 Hydroxyphenylacetic acid => H2O + NAD+ + 3-4-Dihydroxyphenylacetate  (cytosol)
   Genes: WP_066370934.1 and WP_066371151.1

Benzoate degradation
1. 3-oxoadipyl-CoA thiolase (3OXCOAT), EC 2.3.1.174
   CoA + 3-Oxoadipyl-CoA => Acetyl-CoA + Succinyl-CoA  (cytosol)
   Genes: WP_066369506.1

Aminosugars metabolism
1. Phosphoacetylglucosamine mutase (ACGAMPM), EC 5.4.2.3
   N-Acetyl-D-glucosamine 6-phosphate <=> N-Acetyl-D-glucosamine 1-phosphate  (cytosol)
   Genes: WP_066369041.1

Carbohydrate Metabolism
1. Acetolactate decarboxylase (ACLDC), EC 4.1.1.5
   (S)-2-Acetolactate + H+ => CO2 + R Acetoin  (cytosol)
   Genes: WP_083957822.1

Nucleotides
1. Adenylate kinase (d form) (ADKd)
   DAMP + DATP <=> 2 DADP  (cytosol)
   Genes: WP_066368989.1
2. Sulfate adenylyltransferase (SADT), EC 2.7.7.4
   ATP + H+ + Sulfate => Adenosine 5'-phosphosulfate + Diphosphate  (cytosol)
   Genes: WP_066371754.1 and WP_066371757.1

Purine synthesis
1. Adenosine kinase (ADNK3)
   Adenosine + GTP => AMP + GDP + H+  (cytosol)
   Genes: WP_066362383.1
2. Adenosine kinase (ADNK4)
   Adenosine + DGTP => AMP + DGDP + H+  (cytosol)
   Genes: WP_066362383.1

Thiamine metabolism
1. 4 amino 5 hydroxymethyl 2 methylpyrimidine synthetase (AHMMPS)
   5-amino-1-(5-phospho-D-ribosyl)imidazole + 2 H+ => 4-Amino-5-hydroxymethyl-2-methylpyrimidine + Glycolaldehyde + Phosphate  (cytosol)
2. Thiaminase (TMN), EC 3.5.99.2
   H2O + Thiamin => 4-Amino-5-hydroxymethyl-2-methylpyrimidine + 4-Methyl-5-(2-hydroxyethyl)-thiazole + H+  (cytosol)
   Genes: WP_066360698.1 or WP_066367204.1

IMP Biosynthesis
1. Phosphoribosylaminoimidazole carboxylase (AIRCr), EC 4.1.1.21
   5-amino-1-(5-phospho-D-ribosyl)imidazole + CO2 <=> 5-amino-1-(5-phospho-D-ribosyl)imidazole-4-carboxylate + H+  (cytosol)
   Genes: (WP_066369578.1 and WP_066372979.1) or (WP_066369578.1 and WP_083958628.1)

Glycerolipid metabolism
1. Alcohol dehydrogenase  glycerol  NADP (ALCD19y), EC 1.1.1.72
   D-Glyceraldehyde + H+ + NADPH => Glycerol + NADP+  (cytosol)
   Genes: WP_066367450.1 or WP_066370864.1
2. D-Glyceraldehyde dehydrogenase (GLYALDDr), EC 1.2.1.3
   D-Glyceraldehyde + H2O + NAD+ => (R)-Glycerate + 2 H+ + NADH  (cytosol)
   Genes: WP_066359880.1

1 2 Propanediol Catabolism
1. Alcohol dehydrogenase Propanal (ALCD3ir), EC 1.1.1.202
   H+ + NADH + Propanal <=> NAD+ + 1-Propanol  (cytosol)
   Genes: WP_066367621.1
2. Methylmalonate-semialdehyde dehydrogenase (propanol) (MMSAD2), EC 1.2.1.87
   CoA + NAD+ + Propanal <=> H+ + NADH + Propanoyl-CoA  (cytosol)
   Genes: WP_066364792.1

Ubiquinone Biosynthesis
1. S-adenosylmethione:2-demthylmenaquinone methyltransferase (menaquinone 8) (AMMQT8)
   2-Demethylmenaquinone 8 + S-Adenosyl-L-methionine + H+ => S-Adenosyl-L-homocysteine + Menaquinol 8  (cytosol)
   Genes: WP_066360952.1

Urea cycle/amino group metabolism
1. Arginase (ARGN), EC 3.5.3.1
   L-Arginine + H2O => Ornithine + Urea  (cytosol)
   Genes: WP_066369726.1

Other Amino Acid Metabolism
1. Choline dehydrogenase (CHOLD), EC 1.1.1.1
   Choline + NAD+ => Betaine aldehyde + H+ + NADH  (cytosol)
   Genes: WP_066374533.1
2. D amino acid oxidase (DALAOX), EC 1.4.3.3
   D-Alanine + H2O + O2 => Hydrogen peroxide + Ammonium + Pyruvate  (cytosol)
   Genes: WP_066368114.1 or WP_066375064.1

Alternate Carbon and Nitrogen source, Amines and Polyamines Metabolism
1. CHOLINE-SULFATASE-RXN (CHOLSH), EC 3.1.6.6
   H2O + Choline sulfate => Choline + H+ + Sulfate  (cytosol)
   Genes: WP_066374123.1

Secondary transporters
1. 2-dehydro-3-deoxy-D-gluconate transport via proton symport, reversible (DDGLCNt2r)
   2-Dehydro-3-deoxy-D-gluconate [extracellular space] + H+ [extracellular space] <=> 2-Dehydro-3-deoxy-D-gluconate [cytosol] + H+ [cytosol]
2. D sorbitol transport in via proton symport (SBTt2)
   H+ [extracellular space] + D-Sorbitol [extracellular space] => H+ [cytosol] + D-Sorbitol [cytosol]
   Genes: WP_066362830.1

Folate biosynthesis
1. Dihydroneopterin aldolase (DHNPA_1)
   Dihydroneopterin => Glycolaldehyde + 2 Amino 4 hydroxy 6 hydroxymethyl 7 8 dihydropteridine  (cytosol)

UTP/CTP de novo Synthesis
1. DHORD3, EC 1.3.3.1
   (S)-Dihydroorotate + Menaquinone 6 <=> Orotate + Menaquinol 6  (cytosol)
   Genes: WP_066374821.1

Riboflavin metabolism
1. GTP cyclohydrolase II (GTPCII)
   GTP + 3 H2O => Formate + 2 H+ + Diphosphate + 2 5 Diamino 6 hydroxy 4 5 phosphoribosylamino pyrimidine  (cytosol)
   Genes: WP_066362208.1
2. Diaminohydroxyphosphoribosylaminopyrimidine deaminase (DHPPDA)
   H+ + H2O + 2 5 Diamino 6 hydroxy 4 5 phosphoribosylamino pyrimidine => 5-Amino-6-(5'-phosphoribosylamino)uracil + Ammonium  (cytosol)

Methane metabolism
1. Formate dehydrogenase (FDH), EC 1.2.1.2
   Formate + NAD+ => CO2 + NADH  (cytosol)
   Genes: WP_066366142.1

Wood Ljungadhl Pathway
1. Formate Dehydrogenase(Ferredoxin dependent) (FDH7)
   CO2 + H+ + Ferredoxin (reduced form 4:2) => Formate + Ferredoxin (oxidized form 4:2)  (cytosol)
   Genes: WP_066360859.1 or WP_066364693.1

Photosynthesis
1. Ferredoxin---NADP+ reductase (FNOR), EC 1.18.1.2
   H+ + NADP+ + 2 Reduced ferredoxin <=> NADPH + 2 Oxidized ferredoxin  (cytosol)
2. Mehler reaction (MEHLER), EC 1.6.3.2
   H+ + NADPH + 0.5 O2 => H2O + NADP+  (cytosol)
   Genes: WP_066373169.1

Respiratory chain
1. FRDO, EC 1.18.1.2
   NADP+ + Reduced ferredoxin <=> H+ + NADPH + Oxidized ferredoxin  (cytosol)
   Genes: WP_066361033.1 and WP_066361034.1

One carbon pool by folate
1. Glycine cleavage complex (GCCb), EC 2.1.2.10
   5,6,7,8-Tetrahydrofolate + S Aminomethyldihydrolipoylprotein => 5,10-Methylenetetrahydrofolate + Ammonium + Dihydrolipolprotein  (cytosol)
   Genes: WP_066370216.1 or WP_066373427.1 or (WP_066373426.1 and WP_066373427.1)

Calvin cycle/Pentose phosphate pathway
1. Glyoxalase I; Ni-dependent (GLYOX_1), EC 4.4.1.5
   (R)-S-Lactoylglutathione <=> Reduced glutathione + Methylglyoxal  (cytosol)
   Genes: WP_066360573.1

Glutathione metabolism
1. Glutathione peridoxase (GTHPi), EC 1.11.1.9
   2 Reduced glutathione + Hydrogen peroxide => Oxidized glutathione + 2 H2O  (cytosol)
   Genes: WP_066364146.1

Tyrosine metabolism
1. 2-hydroxyhepta-2,4-diene-1,7-dioate isomerase (HHDDI)
   2-Hydroxyhepta-2-4-dienedioate <=> 2-Oxohept-3-ene-1,7-dioate  (cytosol)
   Genes: WP_066362859.1 or WP_066370920.1

Fatty acid elongation
1. B-ketoacyl synthetase (palmitate, n-C16:0) (KAS8), EC 2.3.1.85
   Acetyl-CoA + 20 H+ + 7 Malonyl-CoA + 14 NADPH => 7 CO2 + 8 CoA + 6 H2O + Hexadecanoate (n-C16:0) + 14 NADP+  (cytosol)
   Genes: WP_066363833.1 and WP_066364656.1

Channel-type facilitator
1. Potassium transport out via proton antiport (Kt3r)
   Potassium [cytosol] + H+ [extracellular space] => H+ [cytosol] + Potassium [extracellular space]
   Genes: WP_066366295.1
2. Nitrite transport, extracellular (NARK)
   Nitrite [cytosol] => Nitrite [extracellular space]
   Genes: WP_066368301.1

Laminarine Metabolism
1. Laminaribiase (LMN2)
   H2O + Laminaribiose => 2 D-Glucose  (cytosol)
   Genes: WP_066364482.1 or WP_066367139.1
2. Laminarinase (extracellular) (LMNe)
   14 H2O + Laminarin (n=30 repeat units, beta -1,3 glc) => 15 Laminaribiose  (extracellular space)
   Genes: WP_066374126.1

Inositol phosphate metabolism
1. Myo Inositol 1 phosphate synthase (MI1PS), EC 5.5.1.4
   D-Glucose 6-phosphate => 1D-myo-Inositol 1-phosphate  (cytosol)
   Genes: WP_066361270.1 or WP_066375675.1

Inositol Metabolism
1. Methylmalonate-semialdehyde dehydrogenase (malonic semialdehyde) (MMSAD3), EC 1.2.1.27
   CoA + Malonate semialdehyde + NAD+ => Acetyl-CoA + CO2 + NADH  (cytosol)
   Genes: WP_066364792.1

Sugar Metabolism
1. MOTS
   Maltoheptaose => Maltooligosyltrehalose  (cytosol)
   Genes: WP_083958969.1
2. MOTH
   H2O + Maltooligosyltrehalose => Maltopentaose + Trehalose  (cytosol)
   Genes: WP_066373174.1

Energy Metabolism
1. NADH dehydrogenase (NADHDH)
   3 H+ [cytosol] + NADH [cytosol] + Ubiquinone [cytosol] => NAD+ [cytosol] + 2 H+ [extracellular space] + Ubiquinol [cytosol]
   Genes: WP_066364023.1

NAD Metabolism
1. Nicotinate-mononucleotide adenylyltransferase (NADS2), EC 6.3.5.1
   ATP + Deamino-NAD+ + L-Glutamine + H2O => AMP + L-Glutamate + H+ + NAD+ + Diphosphate  (cytosol)
   Genes: WP_066365824.1
2. Nicotinamide ribonucleotide phosphohydrolase (NMNHYD), EC 3.1.3.5
   H2O + NMN => Phosphate + N Ribosylnicotinamide C11H15N2O5  (cytosol)

Nicotinate and nicotinamide metabolism
1. NAPRTase (NAPRT), EC 2.4.2.11
   H+ + Nicotinate + 5-Phospho-alpha-D-ribose 1-diphosphate => Nicotinate D-ribonucleotide + Diphosphate  (cytosol)
   Genes: WP_066373364.1

Purine metabolism
1. Nucleoside diphosphate kinase  ATPIDP (NDPK9), EC 2.7.4.6
   ATP + IDP => ADP + ITP  (cytosol)
   Genes: WP_066376026.1

Other
1. Ammomnium proton dissociation (NH3c)
   H+ + Ammonia <=> Ammonium  (cytosol)
   Genes: none (spontaneous)

Biomass and maintenance functions
1. Nucleoside-triphosphatase (ATP) (NTP1), EC 3.6.4.9
   ATP + H2O => ADP + H+ + Phosphate  (cytosol)
   Genes: WP_066360878.1 or WP_066363667.1 or WP_066368375.1 or WP_066376436.1
2. ATP maintenance requirement (ATPM), EC 3.6.1.15, 3.6.1.3, 3.6.1.5
   ATP + H2O => ADP + H+ + Phosphate  (cytosol)
   Genes: none (spontaneous)

Photorespiration/Glyoxylate Degredation
1. Oxalate decarboxylase (OXADC), EC 4.1.1.2
   H+ + Oxalate => CO2 + Formate  (cytosol)
   Genes: WP_066367243.1

Gluconeogenesis
1. Pyruvate dehydrogenase (lipoamide) (PDHa), EC 1.2.4.1
   H+ + Pyruvate + Lipoamide => CO2 + S-Acetyldihydrolipoamide  (cytosol)
   Genes: WP_066374866.1 and WP_083959078.1
2. Pyruvate dehydrogenase (dihydrolipoamide) reversible (PDHbr), EC 2.3.1.12
   CoA + S-Acetyldihydrolipoamide <=> Acetyl-CoA + Dihydrolipoamide  (cytosol)
   Genes: WP_066361618.1

Respiration
1. Polyphosphate kinase (PPK2r)
   ATP + Diphosphate => ADP + Inorganic triphosphate  (cytosol)
   Genes: WP_066364807.1 or WP_066371801.1
2. Polyphosphate kinase (PPKr)
   ATP + Phosphate => ADP + Diphosphate  (cytosol)
   Genes: WP_066364807.1

CoA Biosynthesis
1. 4'-Phosphopantothenate:L-cysteine ligase (PPNCL3), EC 6.3.2.5
   D-4'-Phosphopantothenate + ATP + L-Cysteine => N-((R)-4-Phosphopantothenoyl)-L-cysteine + AMP + H+ + Diphosphate  (cytosol)
   Genes: WP_066362233.1

Vitamin B6 metabolism
1. Pyridoxine oxidase (PYDXNO), EC 1.4.3.5
   O2 + Pyridoxine => Hydrogen peroxide + Pyridoxal  (cytosol)
   Genes: WP_066368854.1

Pyridoxine Metabolism
1. Pyridoxal oxidase (PYDXO), EC 1.4.3.5
   2 Hydrogen peroxide + Pyridoxamine => 2 H2O + Ammonium + 0.5 O2 + Pyridoxal  (cytosol)
   Genes: WP_066368854.1

Alternate Carbon source
1. Raffinose hydrolase (RAFHpp), EC 3.2.1.26
   H2O + Raffinose => D-Fructose + Melibiose  (periplasm)

Cofactor Metabolism
1. SHCHCS
   Isochorismate + Succinic semialdehyde => 2-Succinyl-6-hydroxy-2,4-cyclohexadiene-1-carboxylate + Pyruvate  (cytosol)
   Genes: WP_066369853.1
2. SHCHF2
   Fe2+ + Sirohydrochlorin 2 => 2 H+ + Siroheme  (cytosol)
   Genes: WP_066363555.1

Oxidoreduction of electron transfer metabolites
1. Succinyl-coA reductase (NADPH) (SSCOARy), EC 1.2.1.76
   H+ + NADPH + Succinyl-CoA <=> CoA + NADP+ + Succinic semialdehyde  (cytosol)
   Genes: WP_066367622.1

Cofactor and Prosthetic Group Metabolism
1. Hydrogen peroxide reductase (thioredoxin) (THIORDXi), EC 1.11.1.16
   Hydrogen peroxide + Reduced thioredoxin => 2 H2O + Oxidized thioredoxin  (cytosol)
   Genes: (WP_066365515.1 and WP_066373416.1) or (WP_066373416.1 and WP_066375706.1) or (WP_066373416.1 and WP_066376355.1)

Tryptophan metabolism
1. Tryptophan transaminase (TRPTA), EC 2.6.1.27
   2-Oxoglutarate + L-Tryptophan <=> L-Glutamate + Indolepyruvate  (cytosol)
   Genes: WP_066363417.1 or WP_066364998.1 or WP_066374426.1

Aminosugar metabolism
1. UDP-N-acetyl-D-glucosamine 2-epimerase (Hydrolysis) (UAG2EMA), EC 5.1.3.7
   H2O + UDP-N-acetyl-D-glucosamine => N-Acetyl-D-mannosamine + H+ + UDP  (cytosol)
   Genes: WP_083959121.1

UREA CYCLE
1. Urease (UREA), EC 3.5.1.5
   2 H+ + H2O + Urea => CO2 + 2 Ammonium  (cytosol)
   Genes: WP_066365351.1 and WP_066365353.1 and WP_066365360.1

Transport, ABC system
1. Urea transport via ABC system (periplasm) (UREAabcpp)
   ATP [cytosol] + H2O [cytosol] + Urea [periplasm] => ADP [cytosol] + H+ [cytosol] + Phosphate [cytosol] + Urea [cytosol]
   Genes: WP_066362579.1 and WP_066365364.1 and WP_066365369.1 and WP_066365374.1 and WP_083958368.1